Protoporphyrin-IX biosynthesis in Granulicella sibirica

Class: Porphyrin-containing compound metabolism. Proteins placed by automatic annotation (unreviewed entries).

Sub-pathway: 5-aminolevulinate from L-glutamyl-tRNA(Glu)
Step 1 of 2: glutamyl-tRNA reductase (EC 1.2.1.70). Genes: hemA (GRAN_2345, A0A4Q0T0L7)
  (S)-4-amino-5-oxopentanoate + tRNA(Glu) + NADP(+) = L-glutamyl-tRNA(Glu) + NADPH + H(+) [RHEA:12344]
Step 2 of 2: glutamate-1-semialdehyde 2,1-aminomutase (EC 5.4.3.8). Genes: hemL (GRAN_1025, A0A4Q0T237)
  (S)-4-amino-5-oxopentanoate = 5-aminolevulinate [RHEA:14265]

Sub-pathway: coproporphyrinogen-III from 5-aminolevulinate
Step 1 of 4: porphobilinogen synthase (EC 4.2.1.24). Genes: GRAN_1816 (A0A4Q0T9R7)
  2 5-aminolevulinate = porphobilinogen + 2 H2O + H(+) [RHEA:24064]
Step 3 of 4: uroporphyrinogen-III synthase (EC 4.2.1.75). Genes: GRAN_2896 (A0A4Q0T297)
  hydroxymethylbilane = uroporphyrinogen III + H2O [RHEA:18965]
Step 4 of 4: uroporphyrinogen decarboxylase (EC 4.1.1.37). Genes: hemE (GRAN_4679, A0A4Q0STQ5)
  uroporphyrinogen III + 4 H(+) = coproporphyrinogen III + 4 CO2 [RHEA:19865]
